EIF5A hypusination in Brassica rapa

Class: Protein modification. Proteins placed by automatic annotation (unreviewed entries).

Member: deoxyhypusine monooxygenase (EC 1.14.99.29). Genes: Bra007384 (M4CT42), BRAPAZ1V2_A09P63570.2 (A0A8D9G1I0), BRAPAZ1V2_A07P25790.2 (A0A8D9MAP6)
  [eIF5A protein]-deoxyhypusine + AH2 + O2 = [eIF5A protein]-hypusine + A + H2O [RHEA:14101]
